Taurine and hypotaurine metabolism - Campylobacter coli RM1875
KEGG pathway ccf00430
Organism: Campylobacter coli RM1875 (Prokaryotes > Bacteria > Campylobacterota > Campylobacter)
Derived from the reference map by orthology, which does not show that the pathway is active here.
Class: Metabolism > Metabolism of other amino acids

Phosphate acetyltransferase-acetate kinase pathway, acetyl-CoA => acetate (module M00579, complete in this genome):
1) Acetyl-CoA <=> Acetyl phosphate. Acetyl-CoA + Orthophosphate <=> CoA + Acetyl phosphate (R00230, EC 2.3.1.8). Catalysed by phosphate acetyltransferase: YSQ_05905.
2) Acetyl phosphate <=> Acetate. ATP + Acetate <=> ADP + Acetyl phosphate (R00315, EC 2.7.2.1). Catalysed by acetate kinase: YSQ_05900.

Modules complete in this genome:
- Phosphate acetyltransferase-acetate kinase pathway, acetyl-CoA => acetate (M00579)
